# Tyrosine metabolism - Anopheles gambiae (malaria mosquito)
KEGG pathway aga00350
Organism: Anopheles gambiae (malaria mosquito) (Eukaryotes > Animals > Insects > Diptera)
The steps and any description are KEGG's general ones. This genome's genes are matched to them by orthology.
Class: Metabolism > Amino acid metabolism

Tyrosine degradation, tyrosine => homogentisate (module M00044, complete in this genome)
1) L-Tyrosine <=> 3-(4-Hydroxyphenyl)pyruvate. L-Tyrosine + 2-Oxoglutarate <=> 3-(4-Hydroxyphenyl)pyruvate + L-Glutamate (R00734, EC 2.6.1.1, 2.6.1.5). Catalysed by tyrosine aminotransferase: Tat (1271932); aspartate aminotransferase, cytoplasmic: Got1 (1273967); aspartate aminotransferase, mitochondrial: Got2 (1279074).
2) 3-(4-Hydroxyphenyl)pyruvate => Homogentisate. 3-(4-Hydroxyphenyl)pyruvate + Oxygen <=> Homogentisate + CO2 (R02521, EC 1.13.11.27). Catalysed by 4-hydroxyphenylpyruvate dioxygenase: 1278421.
3) Homogentisate => 4-Maleylacetoacetate. Homogentisate + Oxygen <=> 4-Maleylacetoacetate (R02519, EC 1.13.11.5). Catalysed by homogentisate 1,2-dioxygenase: hgo (1278983).
4) 4-Maleylacetoacetate <=> 4-Fumarylacetoacetate (R03181, EC 5.2.1.2). Catalysed by maleylacetoacetate isomerase: 1273066.
5) 4-Fumarylacetoacetate => Acetoacetate + Fumarate. Acetoacetate + Fumarate <=> 4-Fumarylacetoacetate + H2O (R01364, EC 3.7.1.2). Catalysed by fumarylacetoacetase: Faa (1276533).

Catecholamine biosynthesis, tyrosine => dopamine => noradrenaline => adrenaline (module M00042, partly present)
1) L-Tyrosine => 3,4-Dihydroxy-L-phenylalanine. L-Tyrosine + Oxygen <=> 3,4-Dihydroxy-L-phenylalanine + H2O (R00731, EC 1.14.18.1). Catalysed by tyrosinase: 1275792, 1275799, 1276915, 1269042. Alternatively: Tetrahydrobiopterin + L-Tyrosine + Oxygen <=> 3,4-Dihydroxy-L-phenylalanine + Dihydrobiopterin + H2O (R01815, EC 1.14.16.2). Catalysed by tyrosine 3-monooxygenase: ple (1276690).
2) 3,4-Dihydroxy-L-phenylalanine => Dopamine. 3,4-Dihydroxy-L-phenylalanine <=> Dopamine + CO2 (R02080, EC 4.1.1.28). Catalysed by aromatic-L-amino-acid/L-tryptophan decarboxylase: 1280045.
3) Dopamine => L-Noradrenaline. Dopamine + 2 Ascorbate + Oxygen <=> L-Noradrenaline + 2 Monodehydroascorbate + H2O (R02535, EC 1.14.17.1). Catalysed by dopamine beta-monooxygenase: Tbh (1269192).
4) L-Noradrenaline => L-Adrenaline. Reaction R02533. No gene is listed for this step.

Further reactions
- 3,4-Dihydroxyphenylacetaldehyde => 3,4-Dihydroxyphenylacetate. 3,4-Dihydroxyphenylacetaldehyde + NAD+ + H2O <=> 3,4-Dihydroxyphenylacetate + NADH + H+ (R03300, EC 1.2.1.5). Catalysed by aldehyde dehydrogenase (NAD(P)+): Aldh-III (1274802).
- 3,4-Dihydroxyphenylacetaldehyde => 3,4-Dihydroxyphenylacetate. 3,4-Dihydroxyphenylacetaldehyde + NADP+ + H2O <=> 3,4-Dihydroxyphenylacetate + NADPH + H+ (R03302, EC 1.2.1.5). Catalysed by aldehyde dehydrogenase (NAD(P)+): Aldh-III.
- L-Dopachrome <=> 5,6-Dihydroxyindole-2-carboxylate (R03673, EC 5.3.3.12). Catalysed by dopachrome tautomerase: 1273771, yellow-f (1274469).
- 5,6-Dihydroxyindole => Indole-5,6-quinone. 2 5,6-Dihydroxyindole + Oxygen <=> 2 Indole-5,6-quinone + 2 H2O (R04884, EC 1.14.18.1). Catalysed by tyrosinase: 1275792, 1275799, 1276915, 1269042.
- L-Tyrosine => Tyramine. L-Tyrosine <=> Tyramine + CO2 (R00736, EC 4.1.1.28). Catalysed by aromatic-L-amino-acid/L-tryptophan decarboxylase: 1280045.
- Tyramine => 4-Hydroxyphenylacetaldehyde. Tyramine + H2O + Oxygen <=> 4-Hydroxyphenylacetaldehyde + Ammonia + Hydrogen peroxide (R02382, EC 1.4.3.4). Catalysed by monoamine oxidase: shps (4577573).
- 4-Hydroxyphenylacetaldehyde <=> 4-Hydroxyphenylacetate. 4-Hydroxyphenylacetaldehyde + NAD+ + H2O <=> 4-Hydroxyphenylacetate + NADH + H+ (R02695, EC 1.2.1.5). Catalysed by aldehyde dehydrogenase (NAD(P)+): Aldh-III.
- 3-Fumarylpyruvate => Pyruvate + Fumarate. 3-Fumarylpyruvate + H2O <=> Fumarate + Pyruvate (R01085, EC 3.7.1.5). Catalysed by acylpyruvate hydrolase: 1281182.
- 4-Hydroxyphenylacetaldehyde <=> 4-Hydroxyphenylacetate. 4-Hydroxyphenylacetaldehyde + NADP+ + H2O <=> 4-Hydroxyphenylacetate + NADPH + H+ (R02697, EC 1.2.1.5). Catalysed by aldehyde dehydrogenase (NAD(P)+): Aldh-III.
- L-Tyrosine => Dopaquinone. 3,4-Dihydroxy-L-phenylalanine + L-Tyrosine + Oxygen <=> Dopaquinone + 3,4-Dihydroxy-L-phenylalanine + H2O (R02078, EC 1.14.18.1). Catalysed by tyrosinase: 1275792, 1275799, 1276915, 1269042.
- Dopamine => 3,4-Dihydroxyphenylacetaldehyde. Dopamine + H2O + Oxygen <=> 3,4-Dihydroxyphenylacetaldehyde + Ammonia + Hydrogen peroxide (R04300, EC 1.4.3.4). Catalysed by monoamine oxidase: shps.
- 3-Methoxytyramine => 3-Methoxy-4-hydroxyphenylacetaldehyde. 3-Methoxytyramine + H2O + Oxygen <=> 3-Methoxy-4-hydroxyphenylacetaldehyde + Hydrogen peroxide + Ammonia (R04890, EC 1.4.3.4). Catalysed by monoamine oxidase: shps.
- 3-Methoxy-4-hydroxyphenylacetaldehyde => Homovanillate. 3-Methoxy-4-hydroxyphenylacetaldehyde + NAD+ + H2O <=> Homovanillate + NADH + H+ (R04888, EC 1.2.1.5). Catalysed by aldehyde dehydrogenase (NAD(P)+): Aldh-III.
- 3-Methoxy-4-hydroxyphenylacetaldehyde => Homovanillate. 3-Methoxy-4-hydroxyphenylacetaldehyde + NADP+ + H2O <=> Homovanillate + NADPH + H+ (R04889, EC 1.2.1.5). Catalysed by aldehyde dehydrogenase (NAD(P)+): Aldh-III.
- L-Noradrenaline => 3,4-Dihydroxymandelaldehyde. L-Noradrenaline + H2O + Oxygen <=> 3,4-Dihydroxymandelaldehyde + Ammonia + Hydrogen peroxide (R02532, EC 1.4.3.4). Catalysed by monoamine oxidase: shps.
- 3,4-Dihydroxymandelaldehyde <=> 3,4-Dihydroxymandelate. 3,4-Dihydroxymandelaldehyde + NAD+ + H2O <=> 3,4-Dihydroxymandelate + NADH + H+ (R04882, EC 1.2.1.5). Catalysed by aldehyde dehydrogenase (NAD(P)+): Aldh-III.
- 3,4-Dihydroxymandelaldehyde <=> 3,4-Dihydroxymandelate. 3,4-Dihydroxymandelaldehyde + NADP+ + H2O <=> 3,4-Dihydroxymandelate + NADPH + H+ (R04883, EC 1.2.1.5). Catalysed by aldehyde dehydrogenase (NAD(P)+): Aldh-III.
- L-Normetanephrine => 3-Methoxy-4-hydroxyphenylglycolaldehyde. L-Normetanephrine + H2O + Oxygen <=> 3-Methoxy-4-hydroxyphenylglycolaldehyde + Ammonia + Hydrogen peroxide (R04893, EC 1.4.3.4). Catalysed by monoamine oxidase: shps.
- 3-Methoxy-4-hydroxyphenylglycolaldehyde => 3-Methoxy-4-hydroxymandelate. 3-Methoxy-4-hydroxyphenylglycolaldehyde + NAD+ + H2O <=> 3-Methoxy-4-hydroxymandelate + NADH + H+ (R04891, EC 1.2.1.5). Catalysed by aldehyde dehydrogenase (NAD(P)+): Aldh-III.
- 3-Methoxy-4-hydroxyphenylglycolaldehyde => 3-Methoxy-4-hydroxymandelate. 3-Methoxy-4-hydroxyphenylglycolaldehyde + NADP+ + H2O <=> 3-Methoxy-4-hydroxymandelate + NADPH + H+ (R04892, EC 1.2.1.5). Catalysed by aldehyde dehydrogenase (NAD(P)+): Aldh-III.
- L-Adrenaline => 3,4-Dihydroxymandelaldehyde. L-Adrenaline + H2O + Oxygen <=> 3,4-Dihydroxymandelaldehyde + Methylamine + Hydrogen peroxide (R02919, EC 1.4.3.4). Catalysed by monoamine oxidase: shps.
- L-Metanephrine => 3-Methoxy-4-hydroxyphenylglycolaldehyde. L-Metanephrine + H2O + Oxygen <=> 3-Methoxy-4-hydroxyphenylglycolaldehyde + Hydrogen peroxide + Methylamine (R04894, EC 1.4.3.4). Catalysed by monoamine oxidase: shps.
- 3,4-Dihydroxyphenylethyleneglycol <=> 3,4-Dihydroxymandelaldehyde. 3,4-Dihydroxyphenylethyleneglycol + NAD+ <=> 3,4-Dihydroxymandelaldehyde + NADH + H+ (R04880, EC 1.1.1.1). Catalysed by S-(hydroxymethyl)glutathione dehydrogenase / alcohol dehydrogenase: Fdh (1275240).

Other genes on the map
- Tdc2 (1269865): aromatic-L-amino-acid decarboxylase [K22329; EC 4.1.1.25]
- Tdc1 (1269867): aromatic-L-amino-acid decarboxylase isoform X2 [K22329; EC 4.1.1.25]

Modules complete in this genome
- Tyrosine degradation, tyrosine => homogentisate (M00044)
